Lipoprotein biosynthesis (diacylglyceryl transfer) in Prevotella koreensis

Class: Protein modification. Proteins placed by automatic annotation (unreviewed entries).

Member: phosphatidylglycerol--prolipoprotein diacylglyceryl transferase (EC 2.5.1.145). Genes: lgt (EHV08_07475, A0A3S0PAZ6)
  L-cysteinyl-[prolipoprotein] + a 1,2-diacyl-sn-glycero-3-phospho-(1'-sn-glycerol) = an S-1,2-diacyl-sn-glyceryl-L-cysteinyl-[prolipoprotein] + sn-glycerol 1-phosphate + H(+) [RHEA:56712]
